A KEGG organism pathway
Organism: Desulfitobacterium elongatum NIT-TF6
Projected from a reference pathway through KEGG orthologs, so not all of it need apply to this organism.
Only part of this genome's gene assignments is listed here.

## Reactions
- D-Fructose 6-phosphate => D-Fructose 1,6-bisphosphate. ATP + D-Fructose 6-phosphate <=> ADP + D-Fructose 1,6-bisphosphate (R00756, EC 2.7.1.11). Catalysed by 6-phosphofructokinase 1: pfkA (DESULF6_28350).
- D-Fructose 1,6-bisphosphate => D-Fructose 6-phosphate. D-Fructose 1,6-bisphosphate + H2O <=> D-Fructose 6-phosphate + Orthophosphate (R00762, EC 3.1.3.11). Catalysed by fructose-1,6-bisphosphatase II: glpX (DESULF6_01000).
- D-Glyceraldehyde 3-phosphate <=> Glycerone phosphate (R01015, EC 5.3.1.1). Catalysed by triosephosphate isomerase (TIM): tpiA (DESULF6_01780).

This pathway is Fructose and mannose metabolism - Desulfitobacterium elongatum NIT-TF6.
KEGG pathway delo00051
Class: Metabolism > Carbohydrate metabolism
